Organism: Brachypodium distachyon
Source: MapMan bin assignment (PLAZA 5.0)

Genes assigned to this bin (4):
LOC100828576 LOC100829258 LOC100841401 LOC100846675

MapMan bin: Chromatin organisation > chromatin structure > structure modulation > regulatory factor (DEK)
Identifier: 12.1.4.1
Parent bin: Chromatin organisation > chromatin structure > structure modulation
